NSUN5: predicted functional interactions
Reactome functional interaction network. Organism: Homo sapiens.

- NSUN5 has a predicted functional interaction (classifier score) with DDX56 (0.90), FTSJ3 (0.92), NOL8 (0.89), NOP2 (0.96), NSA2 (0.92), NSUN5P1 (0.91), PRPF4 (0.88), RRP1 (0.94), RRP1B (0.93), TRMT112 (0.88), TRUB1 (0.92), UTP14A (0.92), WDR74 (0.91).